A KEGG organism pathway
Organism: Sphingosinicella microcystinivorans (Prokaryotes > Bacteria > Alphaproteobacteria > Sphingosinicella)
Derived from the reference map by orthology, which does not show that the pathway is active here.

## Reaction sequence 1
1. L-Glutamate => N-Acetyl-L-glutamate. Acetyl-CoA + L-Glutamate <=> CoA + N-Acetyl-L-glutamate (R00259, EC 2.3.1.1). Catalysed by glutamate N-acetyltransferase / amino-acid N-acetyltransferase: argJ (SmB9_12790).
2. N-Acetyl-L-glutamate => N-Acetyl-L-glutamate 5-phosphate. ATP + N-Acetyl-L-glutamate <=> ADP + N-Acetyl-L-glutamate 5-phosphate (R02649, EC 2.7.2.8). Catalysed by acetylglutamate kinase: argB (SmB9_08180).
3. N-Acetyl-L-glutamate 5-phosphate => N-Acetyl-L-glutamate 5-semialdehyde. N-Acetyl-L-glutamate 5-semialdehyde + Orthophosphate + NADP+ <=> N-Acetyl-L-glutamate 5-phosphate + NADPH + H+ (R03443, EC 1.2.1.38). Catalysed by N-acetyl-gamma-glutamyl-phosphate reductase: argC (SmB9_28950).
4. N-Acetyl-L-glutamate 5-semialdehyde => N-Acetylornithine. N-Acetylornithine + 2-Oxoglutarate <=> N-Acetyl-L-glutamate 5-semialdehyde + L-Glutamate (R02283, EC 2.6.1.11). Catalysed by acetylornithine/N-succinyldiaminopimelate aminotransferase: argD2 (SmB9_28850).
5. N-Acetylornithine <=> L-Ornithine. N-Acetylornithine + L-Glutamate <=> L-Ornithine + N-Acetyl-L-glutamate (R02282, EC 2.3.1.35). Catalysed by glutamate N-acetyltransferase / amino-acid N-acetyltransferase: argJ.

## Reaction sequence 2
1. Carbamoyl phosphate + L-Ornithine => L-Citrulline. Carbamoyl phosphate + L-Ornithine <=> Orthophosphate + L-Citrulline (R01398, EC 2.1.3.3). Catalysed by ornithine carbamoyltransferase: arcB_2 (SmB9_19620).
2. L-Citrulline + L-Aspartate => N-(L-Arginino)succinate. ATP + L-Citrulline + L-Aspartate <=> AMP + Diphosphate + N-(L-Arginino)succinate (R01954, EC 6.3.4.5). Catalysed by argininosuccinate synthase: argG (SmB9_13780).
3. N-(L-Arginino)succinate => L-Arginine + Fumarate. N-(L-Arginino)succinate <=> Fumarate + L-Arginine (R01086, EC 4.3.2.1). Catalysed by argininosuccinate lyase: argH (SmB9_15110).

## Reaction sequence 3 (genes listed for only part of it)
1. Ammonia => L-Glutamine. ATP + L-Glutamate + Ammonia <=> ADP + Orthophosphate + L-Glutamine (R00253, EC 6.3.1.2). Catalysed by glutamine synthetase: SmB9_29940, glnA3_2 (SmB9_29970), glnA3_1 (SmB9_23820).
2. L-Glutamine => Carbamoyl phosphate. 2 ATP + L-Glutamine + HCO3- + H2O <=> 2 ADP + Orthophosphate + L-Glutamate + Carbamoyl phosphate (R00575, EC 6.3.5.5). Catalysed by carbamoyl-phosphate synthase large subunit: carB (SmB9_26160); carbamoyl-phosphate synthase small subunit: carA (SmB9_26140).
3. Carbamoyl phosphate => L-Citrulline. Reaction R01398 (arcB_2), as in step 1 of reaction sequence 2.
4. L-Citrulline => N-(L-Arginino)succinate. Reaction R01954 (argG), as in step 2 of reaction sequence 2.
5. N-(L-Arginino)succinate => L-Arginine. Reaction R01086 (argH), as in step 3 of reaction sequence 2.
6. L-Arginine => CO2 + Ammonia. Reaction R13308. No gene is listed for this step.

## Further reactions
L-Glutamate <=> Ammonia. L-Glutamate + NAD+ + H2O <=> 2-Oxoglutarate + Ammonia + NADH + H+ (R00243, EC 1.4.1.2). Catalysed by glutamate dehydrogenase: SmB9_01480.
L-Glutamine => Ammonia. L-Glutamine + H2O <=> L-Glutamate + Ammonia (R00256, EC 3.5.1.2, 6.3.5.5). Catalysed by carbamoyl-phosphate synthase large subunit: carB; carbamoyl-phosphate synthase small subunit: carA; phosphoribosylformylglycinamidine synthase subunit PurQ / glutaminase: purQ (SmB9_04690).
2-Oxoglutarate => L-Glutamate. L-Aspartate + 2-Oxoglutarate <=> Oxaloacetate + L-Glutamate (R00355, EC 2.6.1.1). Catalysed by aspartate aminotransferase: aatA (SmB9_28730).

The pathway described above: Arginine biosynthesis - Sphingosinicella microcystinivorans
KEGG pathway smic00220
Class: Metabolism > Amino acid metabolism

## Modules complete in this genome
Ornithine biosynthesis, glutamate => ornithine (M00028)
Arginine biosynthesis, ornithine => arginine (M00844)
